N-acetylneuraminate metabolism in Anaeromicropila populeti

Class: Amino-sugar metabolism. Proteins placed by automatic annotation (unreviewed entries).

Member: N-acylneuraminate cytidylyltransferase (EC 2.7.7.43). Genes: SAMN05661086_00357 (A0A1I6HWI9)
  an N-acylneuraminate + CTP = a CMP-N-acyl-beta-neuraminate + diphosphate [RHEA:11344]
